2725493.3 (emmamglass/ProbioticsAndWomensHealth): Steroid degradation
Organism: Brevundimonas huaxiensis
3 reactions and 2 genes.
The model file names no subsystems; reactions are grouped by the subsystem or pathway that their identifiers have in BiGG, VMH, KEGG or MetaCyc, so a group may be only a fragment of its pathway.
Gene identifiers with a prefix, such as cfus:CYFUS_005449, appear to be sequence matches in KEGG and can belong to other species.

1. epiandrosterone:NAD+ oxidoreductase (rxn16803_c), EC 1.1.1.51
   Epiandrosterone + NAD <=> Androstanedione + NADH + H+  (cytosol)
   Genes: cfus:CYFUS_005449

2. Dehydroepiandrosterone:Nad+ Oxidoreductase (rxn16804_c), EC 1.1.1.145, 1.1.1.51
   NAD + DHA <=> 5-Androstene-3,17-dione + NADH + H+  (cytosol)
   Genes: cfus:CYFUS_005449

3. 3-Hydroxy-9,10-Secoandrosta-1,3,5(10)-Triene-9,17-Dione,Fmnh2:Oxygen Oxidoreductase (rxn16660_c), EC 1.14.14.12
   3-HSA + O2 + FMNH2 => 3,4-Dihydroxy-9,10-secoandrosta-1,3,5(10)-triene-9,17-dione + H2O + FMN  (cytosol)
   Genes: eke:EK0264_12845